Peptidoglycan biosynthesis in Alteraurantiacibacter aquimixticola

Class: Cell wall biogenesis. Proteins placed by automatic annotation (unreviewed entries).

Member: D-alanine--D-alanine ligase (EC 6.3.2.4). Genes: ddl (E5222_02620, A0A4V4U8U3)
  2 D-alanine + ATP = D-alanyl-D-alanine + ADP + phosphate + H(+) [RHEA:11224]
Member: UDP-N-acetylmuramate dehydrogenase (EC 1.3.1.98). Genes: murB (E5222_02615, A0A4T3F5G7)
  UDP-N-acetyl-alpha-D-muramate + NADP(+) = UDP-N-acetyl-3-O-(1-carboxyvinyl)-alpha-D-glucosamine + NADPH + H(+) [RHEA:12248]
Member: glutamate racemase (EC 5.1.1.3). Genes: murI (E5222_06130, A0A4T3F6E1)
  L-glutamate = D-glutamate [RHEA:12813]
Member: UDP-N-acetylmuramoyl-L-alanine--D-glutamate ligase (EC 6.3.2.9). Genes: murD (E5222_02595, A0A4T3F2A1)
  UDP-N-acetyl-alpha-D-muramoyl-L-alanine + D-glutamate + ATP = UDP-N-acetyl-alpha-D-muramoyl-L-alanyl-D-glutamate + ADP + phosphate + H(+) [RHEA:16429]
Member: UDP-N-acetylmuramate--L-alanine ligase (EC 6.3.2.8). Genes: murC (E5222_02610, A0A4T3F2F5)
  UDP-N-acetyl-alpha-D-muramate + L-alanine + ATP = UDP-N-acetyl-alpha-D-muramoyl-L-alanine + ADP + phosphate + H(+) [RHEA:23372]
Member: UDP-N-acetylmuramoyl-L-alanyl-D-glutamate--2,6-diaminopimelate ligase (EC 6.3.2.13). Genes: murE (E5222_02580, A0A4T3F8N0)
  UDP-N-acetyl-alpha-D-muramoyl-L-alanyl-D-glutamate + meso-2,6-diaminopimelate + ATP = UDP-N-acetyl-alpha-D-muramoyl-L-alanyl-gamma-D-glutamyl-meso-2,6-diaminopimelate + ADP + phosphate + H(+) [RHEA:23676]
Member: peptidoglycan glycosyltransferase (EC 2.4.99.28). Genes: E5222_06620 (A0A4T3EZ01), rodA (E5222_06925, A0A4T3F1B7), mtgA (E5222_02075, A0A4T3F215), E5222_04840 (A0A4T3F3E0), E5222_11775 (A0A4V4U8D1)
  [GlcNAc-(1->4)-Mur2Ac(oyl-L-Ala-gamma-D-Glu-L-Lys-D-Ala-D-Ala)](n)-di-trans,octa-cis-undecaprenyl diphosphate + beta-D-GlcNAc-(1->4)-Mur2Ac(oyl-L-Ala-gamma-D-Glu-L-Lys-D-Ala-D-Ala)-di-trans,octa-cis-undecaprenyl diphosphate = [GlcNAc-(1->4)-Mur2Ac(oyl-L-Ala-gamma-D-Glu-L-Lys-D-Ala-D-Ala)](n+1)-di-trans,octa-cis-undecaprenyl diphosphate + di-trans,octa-cis-undecaprenyl diphosphate + H(+) [RHEA:23708]
Member: UDP-N-acetylmuramoyl-tripeptide--D-alanyl-D-alanine ligase (EC 6.3.2.10). Genes: murF (E5222_02585, A0A4T3F3N9)
  D-alanyl-D-alanine + UDP-N-acetyl-alpha-D-muramoyl-L-alanyl-gamma-D-glutamyl-meso-2,6-diaminopimelate + ATP = UDP-N-acetyl-alpha-D-muramoyl-L-alanyl-gamma-D-glutamyl-meso-2,6-diaminopimeloyl-D-alanyl-D-alanine + ADP + phosphate + H(+) [RHEA:28374]
Member: phospho-N-acetylmuramoyl-pentapeptide-transferase (EC 2.7.8.13). Genes: mraY (E5222_02590, A0A4T3F6R0)
  UDP-N-acetyl-alpha-D-muramoyl-L-alanyl-gamma-D-glutamyl-meso-2,6-diaminopimeloyl-D-alanyl-D-alanine + di-trans,octa-cis-undecaprenyl phosphate = di-trans,octa-cis-undecaprenyl diphospho-N-acetyl-alpha-D-muramoyl-L-alanyl-D-glutamyl-meso-2,6-diaminopimeloyl-D-alanyl-D-alanine + UMP [RHEA:28386]
Member: undecaprenyldiphospho-muramoylpentapeptide beta-N-acetylglucosaminyltransferase (EC 2.4.1.227). Genes: murG (E5222_02605, A0A4T3F2A4)
  di-trans,octa-cis-undecaprenyl diphospho-N-acetyl-alpha-D-muramoyl-L-alanyl-D-glutamyl-meso-2,6-diaminopimeloyl-D-alanyl-D-alanine + UDP-N-acetyl-alpha-D-glucosamine = di-trans,octa-cis-undecaprenyl diphospho-[N-acetyl-alpha-D-glucosaminyl-(1->4)]-N-acetyl-alpha-D-muramoyl-L-alanyl-D-glutamyl-meso-2,6-diaminopimeloyl-D-alanyl-D-alanine + UDP + H(+) [RHEA:31227]
Other members. Genes: E5222_01670 (A0A4T3F1V9), E5222_00925 (A0A4T3F2X7), E5222_07075 (A0A4T3F5F3), murJ (E5222_00815, A0A4T3F7T9)
